Pathway: Cortisol synthesis and secretion - Odobenus rosmarus divergens (Pacific walrus)
KEGG pathway oro04927
Organism: Odobenus rosmarus divergens (Pacific walrus) (Eukaryotes > Animals > Mammals > Carnivora)
Genes are placed on KEGG's reference pathway by orthology. The organism may not use every step.
Class: Organismal Systems > Endocrine system

Interactions and regulation (reference wiring, genes placed by orthology)
  Key: -> activation, -| inhibition, => induced expression, =| repressed expression, --- binding, -+- dissociation, ..> indirect effect, -/- lost interaction, ... state change.
  MC2R --- MRAP
  POMC -> MC2R
  MC2R -> GNAS/105757053 [GNAS]
  GNAS/105757053 [GNAS] -> ADCY1 group (ADCY1, ADCY2, ADCY3, ADCY4, ADCY5, ADCY6, ADCY7, ADCY8, ADCY9)
  ADCY1 group -> 3',5'-Cyclic AMP
  3',5'-Cyclic AMP -> PRKACB/PRKACA
  PRKACB/PRKACA -| KCNK2
  PRKACB/PRKACA -> NR5A1; NR4A1; SP1; PBX1; CREB1 group (CREB1, ATF2, ATF4, CREB3L3, CREB3L4, CREB3, CREB3L2, CREB3L1, CREB5, ATF6B)
  NR5A1 => 101364874 [CYP11B1]; 101384623 [CYP17A]; STAR; NCEH1
  KCNK2 -> CACNA1G/CACNA1H/CACNA1I (indirect effect)
  CREB1 group => STAR; 101364874 [CYP11B1]; 101384623 [CYP17A]; NCEH1
  PBX1 => 101364874 [CYP11B1]; 101384623 [CYP17A]; STAR; NCEH1
  SP1 => 101364874 [CYP11B1]; 101384623 [CYP17A]; STAR; NCEH1
  NR4A1 => 101364874 [CYP11B1]; 101384623 [CYP17A]; STAR; NCEH1
  AGT -> AGTR1
  AGTR1 -> GNAQ/GNA11
  GNAQ/GNA11 -> PLCB3 group (PLCB3, PLCB2, PLCB4, PLCB1)
  GNAQ/GNA11 -| KCNK2 (indirect effect)
  PLCB3 group -> D-myo-Inositol 1,4,5-trisphosphate
  D-myo-Inositol 1,4,5-trisphosphate -> ITPR1/ITPR2/ITPR3
  NR0B1 -| NR5A1
  Calcium cation -| KCNK2

Genes
  101378904: 3 beta-hydroxysteroid dehydrogenase/Delta 5-->4-isomerase [K00070; EC 1.1.1.145, 5.3.3.1]
  101364874: LOW QUALITY PROTEIN: cytochrome P450 11B1, mitochondrial-like [K00497; EC 1.14.15.4]
  101384815: cholesterol side-chain cleavage enzyme, mitochondrial [K00498; EC 1.14.15.6]
  101384623: steroid 17-alpha-hydroxylase/17,20 lyase [K00512; EC 1.14.14.19, 1.14.14.32]
  101381142: steroid 21-hydroxylase [K00513; EC 1.14.14.16]
  AGTR1 (101377034): type-1 angiotensin II receptor [K04166]
  MC2R (101377845): adrenocorticotropic hormone receptor [K04200]
  PRKACB (101367408): cAMP-dependent protein kinase catalytic subunit beta [K04345; EC 2.7.11.11]
  PRKACA (101383001): cAMP-dependent protein kinase catalytic subunit alpha isoform X1 [K04345; EC 2.7.11.11]
  ATF4 (101368122): cyclic AMP-dependent transcription factor ATF-4 [K04374]
  ATF2 (101374034): cyclic AMP-dependent transcription factor ATF-2 isoform X1 [K04450]
  NR4A1 (101375462): nuclear receptor subfamily 4 group A member 1 [K04465]
  GNAS (101364060): guanine nucleotide-binding protein G(s) subunit alpha isoforms XLas isoform X1 [K04632]
  105757053: neuroendocrine secretory protein 55 [K04632]
  GNAQ (101384596): guanine nucleotide-binding protein G(q) subunit alpha [K04634]
  GNA11 (101385358): guanine nucleotide-binding protein subunit alpha-11 [K04635]
  SP1 (101367562): transcription factor Sp1 isoform X1 [K04684]
  CACNA1C (101365624): voltage-dependent L-type calcium channel subunit alpha-1C isoform X1 [K04850]
  CACNA1D (101383514): voltage-dependent L-type calcium channel subunit alpha-1D isoform X1 [K04851]
  CACNA1F (101364481): voltage-dependent L-type calcium channel subunit alpha-1F isoform X1 [K04853]
  CACNA1G (101372746): voltage-dependent T-type calcium channel subunit alpha-1G isoform X1 [K04854]
  CACNA1H (101383587): voltage-dependent T-type calcium channel subunit alpha-1H [K04855]
  CACNA1I (101375448): voltage-dependent T-type calcium channel subunit alpha-1I [K04856]
  CACNA1S (101385947): voltage-dependent L-type calcium channel subunit alpha-1S [K04857]
  KCNA4 (101370465): potassium voltage-gated channel subfamily A member 4 [K04877]
  KCNK2 (101374381): potassium channel subfamily K member 2 isoform X1 [K04913]
  KCNK3 (101362395): potassium channel subfamily K member 3 [K04914]
  ITPR1 (101367743): inositol 1,4,5-trisphosphate receptor type 1 isoform X1 [K04958]
  ITPR2 (101377380): inositol 1,4,5-trisphosphate receptor type 2 [K04959]
  ITPR3 (101380808): inositol 1,4,5-trisphosphate receptor type 3 isoform X2 [K04960]
  POMC (101367412): pro-opiomelanocortin [K05228]
  PLCB3 (101375710): 1-phosphatidylinositol 4,5-bisphosphate phosphodiesterase beta-3 isoform X1 [K05858; EC 3.1.4.11]
  PLCB2 (101379806): 1-phosphatidylinositol 4,5-bisphosphate phosphodiesterase beta-2 [K05858; EC 3.1.4.11]
  PLCB4 (101386162): 1-phosphatidylinositol 4,5-bisphosphate phosphodiesterase beta-4 isoform X2 [K05858; EC 3.1.4.11]
  PLCB1 (101386750): 1-phosphatidylinositol 4,5-bisphosphate phosphodiesterase beta-1 isoform X1 [K05858; EC 3.1.4.11]
  CREB1 (101383024): cyclic AMP-responsive element-binding protein 1 isoform X1 [K05870]
  ADCY1 (101379158): adenylate cyclase type 1 [K08041; EC 4.6.1.1]
  ADCY2 (101365382): adenylate cyclase type 2 [K08042; EC 4.6.1.1]
  ADCY3 (101368682): adenylate cyclase type 3 [K08043; EC 4.6.1.1]
  ADCY4 (101374313): adenylate cyclase type 4 [K08044; EC 4.6.1.1]
  ADCY5 (101380824): adenylate cyclase type 5 [K08045; EC 4.6.1.1]
  ADCY6 (101373816): adenylate cyclase type 6 isoform X1 [K08046; EC 4.6.1.1]
  ADCY7 (101377421): adenylate cyclase type 7 [K08047; EC 4.6.1.1]
  ADCY8 (101370350): adenylate cyclase type 8 isoform X1 [K08048; EC 4.6.1.1]
  ADCY9 (101364108): adenylate cyclase type 9 [K08049; EC 4.6.1.1]
  NR5A1 (101384098): steroidogenic factor 1 isoform X1 [K08560]
  NR0B1 (101369206): nuclear receptor subfamily 0 group B member 1 [K08562]
  CREB5 (101384862): cyclic AMP-responsive element-binding protein 5 [K09047]
  CREB3L3 (101376293): cyclic AMP-responsive element-binding protein 3-like protein 3 isoform X2 [K09048]
  CREB3L4 (101381943): cyclic AMP-responsive element-binding protein 3-like protein 4 isoform X1 [K09048]
  CREB3 (101383806): cyclic AMP-responsive element-binding protein 3 [K09048]
  CREB3L2 (101385675): cyclic AMP-responsive element-binding protein 3-like protein 2 [K09048]
  CREB3L1 (101385783): cyclic AMP-responsive element-binding protein 3-like protein 1 [K09048]
  ATF6B (101381436): cyclic AMP-dependent transcription factor ATF-6 beta isoform X2 [K09049]
  PBX1 (101370420): pre-B-cell leukemia transcription factor 1 isoform X1 [K09355]
  AGT (101373565): angiotensinogen [K09821]
  LDLR (101367933): low-density lipoprotein receptor [K12473]
  SCARB1 (101384308): scavenger receptor class B member 1 isoform X1 [K13885]
  NCEH1 (101371746): neutral cholesterol ester hydrolase 1 isoform X1 [K14349; EC 3.1.1.-]
  ORAI1 (101368790): LOW QUALITY PROTEIN: calcium release-activated calcium channel protein 1 [K16056]
  STAR (101362390): steroidogenic acute regulatory protein, mitochondrial [K16931]
  PDE8A (101367637): high affinity cAMP-specific and IBMX-insensitive 3',5'-cyclic phosphodiesterase 8A isoform X1 [K18437; EC 3.1.4.53]
  PDE8B (101377436): high affinity cAMP-specific and IBMX-insensitive 3',5'-cyclic phosphodiesterase 8B isoform X1 [K18437; EC 3.1.4.53]
  MRAP (101370917): melanocortin-2 receptor accessory protein [K22398]
